Organism: Penicillium oxalicum 114-2. Proteins placed by automatic annotation (unreviewed entries).

Other members. Genes: PDE_06855 (S8BAR6)

Pathway: IMP biosynthesis via salvage pathway (purine metabolism) in Penicillium oxalicum 114-2.
